Regulon: LOC106336717 targets
Species: Brassica oleracea
Database: PlantRegMap

Genes with the motif in their promoter (415):
LOC106344202 LOC106314636 LOC106315773 LOC106309259 LOC106336144 LOC106307176 LOC106332881 LOC106344890 LOC106331724 LOC106326301 LOC106328034 LOC106295725 LOC106310676 LOC106340638 LOC106313332 LOC106301748 LOC106335921 LOC106336094 LOC106343791 LOC106334191 LOC106313563 LOC106319168 LOC106295660 LOC106317202 LOC106336200
LOC106311981 LOC106329639 LOC106344805 LOC106339322 LOC106295206 LOC106301362 LOC106339250 LOC106320190 LOC106294650 LOC106308977 LOC106292250 LOC106323992 LOC106317210 LOC106297576 LOC106299040 LOC106297796 LOC106340963 LOC106325586 LOC106333985 LOC106344372 LOC106315070 LOC106307713 LOC106344393 LOC106298777 LOC106325975
LOC106298294 LOC106294753 LOC106321442 LOC106312719 LOC106309245 LOC106294765 LOC106338440 LOC106293526 LOC106325822 LOC106308885 LOC106331463 LOC106323443 LOC106318648 LOC106315966 LOC106302918 LOC106313169 LOC106299802 LOC106306825 LOC106331052 LOC106339618 LOC106336583 LOC106300108 LOC106341783 LOC106308794 LOC106312352
LOC106343333 LOC106303151 LOC106342867 LOC106308068 LOC106340189 LOC106325226 LOC106321215 LOC106327103 LOC106325566 LOC106316701 LOC106331517 LOC106326726 LOC106301174 LOC106331782 LOC106337903 LOC106313065 LOC106331318 LOC106306534 LOC106310222 LOC106302306 LOC106304543 LOC106337485 LOC106344767 LOC106319987 LOC106344745
LOC106308230 LOC106293701 LOC106314891 LOC106310424 LOC106311580 LOC106326955 LOC106328890 LOC106338853 LOC106308549 LOC106318905 LOC106340689 LOC106339947 LOC106296795 LOC106319543 LOC106307957 LOC106336658 LOC106318521 LOC106321190 LOC106295125 LOC106343279 LOC106322625 LOC106317642 LOC106317863 LOC106313196 LOC106316978
LOC106293046 LOC106299535 LOC106342090 LOC106312026 LOC106316501 LOC106320777 LOC106305229 LOC106314010 LOC106344877 LOC106334673 LOC106329403 LOC106325511 LOC106341482 LOC106337425 LOC106308411 LOC106321553 LOC106298506 LOC106321721 LOC106336131 LOC106300305 LOC106316633 TRNAC-GCA LOC106314149 LOC106309011 LOC106305649
LOC106344338 LOC106300829 LOC106317310 LOC106341065 LOC106317990 LOC106303359 LOC106310394 LOC106312271 LOC106307888 LOC106332714 LOC106332796 LOC106322998 LOC106310718 LOC106314508 LOC106335190 LOC106300377 LOC106335059 LOC106305787 LOC106309109 LOC106303676 LOC106328323 LOC106338213 LOC106312539 LOC106307238 LOC106325322
LOC106302191 LOC106304570 LOC106303309 LOC106297766 LOC106330316 LOC106310755 LOC106344431 LOC106341792 LOC106322523 LOC106335361 LOC106302858 LOC106331727 LOC106300497 LOC106332257 LOC106302709 LOC106300763 LOC106307656 LOC106339057 LOC106303855 LOC106322564 LOC106314148 LOC106325028 LOC106312163 LOC106316320 LOC106332967
LOC106324651 LOC106307078 LOC106313663 LOC106312313 LOC106327523 LOC106293975 LOC106327234 LOC106328949 LOC106331265 TRNAV-CAC LOC106332276 LOC106302535 LOC106295797 LOC106294496 LOC106305149 LOC106295532 LOC106309401 LOC106297277 LOC106318097 LOC106335006 LOC106302494 LOC106334100 LOC106309787 LOC106325348 LOC106339031
LOC106308738 LOC106324766 LOC106317014 LOC106338757 LOC106304688 LOC106304274 LOC106305486 LOC106335346 LOC106299912 LOC106313960 LOC106332420 LOC106338077 LOC106321237 LOC106331250 LOC106330923 LOC106328780 LOC106322694 LOC106292973 LOC106312251 LOC106336597 LOC106318530 LOC106323197 LOC106301229 LOC106312996 LOC106322712
LOC106333859 LOC106334614 LOC106307579 LOC106317213 LOC106324337 LOC106313597 LOC106315915 LOC106333986 LOC106330562 LOC106339585 LOC106310782 LOC106325073 LOC106320793 LOC106332895 LOC106318006 LOC106341105 LOC106335752 LOC106327010 LOC106319451 LOC106314139 LOC106344543 LOC106299682 LOC106338062 LOC106315314 LOC106312989
LOC106343430 LOC106323416 LOC106339337 LOC106316106 LOC106314839 LOC106325936 LOC106334158 LOC106300014 TRNAS-UGA LOC106310041 LOC106331633 LOC106341683 LOC106338935 LOC106331301 LOC106317421 LOC106316906 LOC106328856 LOC106339996 LOC106329131 LOC106318134 LOC106300355 LOC106308749 LOC106298379 LOC106329296 LOC106319267
LOC106312234 LOC106334587 LOC106304575 LOC106302350 LOC106345097 LOC106336856 LOC106297767 LOC106345054 LOC106295776 LOC106334282 LOC106341993 LOC106334032 LOC106298880 LOC106309645 LOC106311394 LOC106312087 LOC106317235 LOC106333958 LOC106337794 LOC106316802 LOC106323418 LOC106305786 LOC106325248 LOC106308981 LOC106340420
LOC106296859 LOC106339895 LOC106300004 LOC106344943 LOC106330615 LOC106300242 LOC106303211 LOC106342326 LOC106300899 LOC106345022 LOC106304794 LOC106300965 LOC106312942 LOC106307734 LOC106334636 LOC106304387 LOC106313247 LOC106300877 LOC106334873 LOC106317828 LOC106332827 LOC106343003 LOC106344025 LOC106319751 LOC106333038
LOC106339413 LOC106306646 LOC106320773 LOC106331245 LOC106310968 LOC106337788 LOC106294603 LOC106316763 LOC106323148 LOC106336128 LOC106324249 LOC106335750 LOC106316631 LOC106299244 LOC106320172 LOC106307555 LOC106296448 LOC106313098 LOC106321932 LOC106340873 LOC106298628 LOC106317414 LOC106303904 LOC106311089 LOC106317422
LOC106333937 LOC106344253 TRNAW-CCA LOC106330889 LOC106312741 LOC106340429 LOC106331973 LOC106317225 LOC106332760 LOC106311234 LOC106312463 LOC106338471 LOC106319725 LOC106294424 LOC106306735 LOC106315488 LOC106330736 LOC106295376 LOC106294787 LOC106296990 LOC106297658 LOC106292504 LOC106310325 LOC106329814 LOC106344084
LOC106308865 LOC106305296 LOC106302830 LOC106335552 LOC106297663 LOC106309540 LOC106300442 LOC106298098 LOC106325611 LOC106324773 LOC106302931 LOC106312822 LOC106332494 LOC106312534 LOC106331317
